Urea cycle in Pelagibacterium halotolerans B2

Class: Nitrogen metabolism. Proteins placed by automatic annotation (unreviewed entries).

Sub-pathway: L-ornithine and urea from L-arginine
Step 1 of 1: arginase (EC 3.5.3.1). Genes: KKY_1454 (G4R9R7)
  L-arginine + H2O = urea + L-ornithine [RHEA:20569]
